# N-Glycan biosynthesis - Kluyveromyces lactis
KEGG pathway kla00510
Organism: Kluyveromyces lactis (Eukaryotes > Fungi > Ascomycetes > Saccharomycetes)
The steps and any description are KEGG's general ones. This genome's genes are matched to them by orthology.
Class: Metabolism > Glycan biosynthesis and metabolism

N-glycans or asparagine-linked glycans are major constituents of glycoproteins in eukaryotes. N-glycans are covalently attached to asparagine with the consensus sequence of Asn-X-Ser/Thr by an N-glycosidic bond, GlcNAc b1- Asn. Biosynthesis of N-glycans begins on the cytoplasmic face of the ER membrane with the transferase reaction of UDP-GlcNAc and the lipid-like precursor P-Dol (dolichol phosphate) to generate GlcNAc a1- PP-Dol. After sequential addition of monosaccharides by ALG glycosyltransferases, the N-glycan precursor is attached by the OST (oligosaccharyltransferase) complex to the polypeptide chain that is being synthesized and translocated through the ER membrane. The protein-bound N-glycan precursor is subsequently trimmed, extended, and modified in the ER and Golgi by a complex series of reactions catalyzed by membrane-bound glycosidases and glycosyltransferases. N-glycans thus synthesized are classified into three types: high-mannose type, complex type, and hybrid type. Defects in N-glycan biosynthesis lead to a variety of human diseases known as congenital disorders of glycosylation.

N-glycan precursor biosynthesis (module M00055, complete in this genome):
1) Dolichyl phosphate => N-Acetyl-D-glucosaminyldiphosphodolichol. UDP-N-acetyl-alpha-D-glucosamine + Dolichyl phosphate <=> UMP + N-Acetyl-D-glucosaminyldiphosphodolichol (R05969, EC 2.7.8.15). Catalysed by UDP-N-acetylglucosamine--dolichyl-phosphate N-acetylglucosaminephosphotransferase: KLLA0_F06776g.
2) N-Acetyl-D-glucosaminyldiphosphodolichol => N,N'-Chitobiosyldiphosphodolichol. UDP-N-acetyl-D-glucosamine + N-Acetyl-D-glucosaminyldiphosphodolichol <=> UDP + N,N'-Chitobiosyldiphosphodolichol (R05970, EC 2.4.1.141). Catalysed by beta-1,4-N-acetylglucosaminyltransferase: KLLA0_A04774g; beta-1,4-N-acetylglucosaminyltransferase: KLLA0_F18865g.
3) N,N'-Chitobiosyldiphosphodolichol => (GlcNAc)2 (Man)1 (PP-Dol)1. GDP-D-mannose + N,N'-Chitobiosyldiphosphodolichol <=> GDP + G00003 (R05972, EC 2.4.1.142). Catalysed by beta-1,4-mannosyltransferase: KLLA0_B09405g.
4) (GlcNAc)2 (Man)1 (PP-Dol)1 => (GlcNAc)2 (Man)2 (PP-Dol)1. GDP-D-mannose + G00003 <=> GDP + G00004 (R05973, EC 2.4.1.132). Catalysed by alpha-1,3/alpha-1,6-mannosyltransferase: KLLA0_B02420g.
5) (GlcNAc)2 (Man)2 (PP-Dol)1 => (GlcNAc)2 (Man)3 (PP-Dol)1. GDP-D-mannose + G00004 <=> GDP + G00005 (R06238, EC 2.4.1.257). Catalysed by alpha-1,3/alpha-1,6-mannosyltransferase: KLLA0_B02420g.
6) (GlcNAc)2 (Man)3 (PP-Dol)1 => (GlcNAc)2 (Man)4 (PP-Dol)1. G00005 + GDP-D-mannose <=> G10526 + GDP (R06127, EC 2.4.1.131). Catalysed by alpha-1,2-mannosyltransferase: KLLA0_F03817g.
7) (GlcNAc)2 (Man)4 (PP-Dol)1 => (GlcNAc)2 (Man)5 (PP-Dol)1. G10526 + GDP-D-mannose <=> G00006 + GDP (R06128, EC 2.4.1.131). Catalysed by alpha-1,2-mannosyltransferase: KLLA0_F03817g.
8) (GlcNAc)2 (Man)5 (PP-Dol)1 => (GlcNAc)2 (Man)6 (PP-Dol)1. Dolichyl phosphate D-mannose + G00006 <=> Dolichyl phosphate + G10595 (R06258, EC 2.4.1.258). Catalysed by alpha-1,3-mannosyltransferase: KLLA0_E20747g.
9) (GlcNAc)2 (Man)6 (PP-Dol)1 => (GlcNAc)2 (Man)7 (PP-Dol)1. Dolichyl phosphate D-mannose + G10595 <=> Dolichyl phosphate + G10596 (R06259, EC 2.4.1.259). Catalysed by alpha-1,2-mannosyltransferase: KLLA0_D19404g.
10) (GlcNAc)2 (Man)7 (PP-Dol)1 => (GlcNAc)2 (Man)8 (PP-Dol)1. Dolichyl phosphate D-mannose + G10596 <=> Dolichyl phosphate + G10597 (R06260, EC 2.4.1.260). Catalysed by alpha-1,6-mannosyltransferase: KLLA0_C08591g.
11) (GlcNAc)2 (Man)8 (PP-Dol)1 => (GlcNAc)2 (Man)9 (PP-Dol)1. Dolichyl phosphate D-mannose + G10597 <=> Dolichyl phosphate + G00007 (R06261, EC 2.4.1.261). Catalysed by alpha-1,2-mannosyltransferase: KLLA0_D19404g.
12) From the substrate of step 1: Dolichyl phosphate => Dolichyl beta-D-glucosyl phosphate. UDP-glucose + Dolichyl phosphate <=> UDP + Dolichyl beta-D-glucosyl phosphate (R01005, EC 2.4.1.117). Catalysed by dolichyl-phosphate beta-glucosyltransferase: KLLA0_C16071g.
13) Dolichyl beta-D-glucosyl phosphate + (GlcNAc)2 (Man)9 (PP-Dol)1 => (Glc)1 (GlcNAc)2 (Man)9 (PP-Dol)1. Dolichyl D-glucosyl phosphate + G00007 <=> Dolichyl phosphate + G10598 (R06262, EC 2.4.1.267). Catalysed by alpha-1,3-glucosyltransferase: KLLA0_D01221g.
14) (Glc)1 (GlcNAc)2 (Man)9 (PP-Dol)1 => (Glc)2 (GlcNAc)2 (Man)9 (PP-Dol)1. Dolichyl D-glucosyl phosphate + G10598 <=> Dolichyl phosphate + G10599 (R06263, EC 2.4.1.265). Catalysed by alpha-1,3-glucosyltransferase: KLLA0_F16621g.
15) (Glc)2 (GlcNAc)2 (Man)9 (PP-Dol)1 => (Glc)3 (GlcNAc)2 (Man)9 (PP-Dol)1. Dolichyl D-glucosyl phosphate + G10599 <=> Dolichyl phosphate + G00008 (R06264, EC 2.4.1.256). Catalysed by alpha-1,2-glucosyltransferase: KLLA0_E15797g.

N-glycan precursor trimming (module M00073, complete in this genome):
1) (Glc)3 (GlcNAc)2 (Man)9 (Asn)1 => (Glc)2 (GlcNAc)2 (Man)9 (Asn)1. H2O + G00009 <=> beta-D-Glucose + G00171 (R05979, EC 3.2.1.106). Catalysed by mannosyl-oligosaccharide glucosidase: KLLA0_E10693g.
2) (Glc)2 (GlcNAc)2 (Man)9 (Asn)1 => (Glc)1 (GlcNAc)2 (Man)9 (Asn)1. H2O + G00171 <=> D-Glucose + G00010 (R05980, EC 3.2.1.207). Catalysed by mannosyl-oligosaccharide alpha-1,3-glucosidase: KLLA0_F09735g.
3) (Glc)1 (GlcNAc)2 (Man)9 (Asn)1 => (GlcNAc)2 (Man)9 (Asn)1. H2O + G00010 <=> D-Glucose + G00011 (R05981, EC 3.2.1.207). Catalysed by mannosyl-oligosaccharide alpha-1,3-glucosidase: KLLA0_F09735g.
4) (GlcNAc)2 (Man)9 (Asn)1 => (GlcNAc)2 (Man)8 (Asn)1. H2O + G00011 <=> D-Mannose + G10694 (R06722, EC 3.2.1.209). Catalysed by endoplasmic reticulum Man9GlcNAc2 1,2-alpha-mannosidase: KLLA0_B04356g.
5) (GlcNAc)2 (Man)8 (Asn)1 => (GlcNAc)2 (Man)5 (Asn)1. G10694 + 3 H2O <=> G00012 + 3 D-Mannose (R12479, EC 3.2.1.113). Catalysed by mannosyl-oligosaccharide alpha-1,2-mannosidase: KLLA0_F08899g.

Further reactions:
  (Glc)3 (GlcNAc)2 (Man)9 (PP-Dol)1 + Protein asparagine => Dolichyl diphosphate + (Glc)3 (GlcNAc)2 (Man)9 (Asn)1. Protein asparagine + G00008 <=> Dolichyl diphosphate + G00009 (R05976, EC 2.4.99.18). Catalysed by dolichyl-diphosphooligosaccharide---protein glycosyltransferase subunit 4: KLLA0_D19129g; dolichyl-diphosphooligosaccharide---protein glycosyltransferase: KLLA0_C11627g; dolichyl-diphosphooligosaccharide---protein glycosyltransferase subunit 1 (ribophorin I): KLLA0_F12980g; dolichyl-diphosphooligosaccharide---protein glycosyltransferase subunit 2 (ribophorin II): KLLA0_F07315g; dolichyl-diphosphooligosaccharide---protein glycosyltransferase subunit DAD1/OST2: KLLA0_C13365g; dolichyl-diphosphooligosaccharide---protein glycosyltransferase subunit 3/6: KLLA0_B01199g, KLLA0_C13904g; dolichyl-diphosphooligosaccharide---protein glycosyltransferase subunit DDOST/WBP1: KLLA0_D13882g; dolichyl-diphosphooligosaccharide---protein glycosyltransferase subunit 5: KLLA0_A01287g.
  Dolichol => Dolichyl phosphate. CTP + Dolichol <=> CDP + Dolichyl phosphate (R01018, EC 2.7.1.108). Catalysed by dolichol kinase: KLLA0_D11198g.
  GDP-mannose + Dolichyl phosphate => Dolichyl phosphate D-mannose. GDP-mannose + Dolichyl phosphate <=> GDP + Dolichyl phosphate D-mannose (R01009, EC 2.4.1.83). Catalysed by dolichol-phosphate mannosyltransferase: KLLA0_B03377g.
  Dolichyl diphosphate => Dolichyl phosphate. Dolichyl diphosphate + H2O <=> Dolichyl phosphate + Orthophosphate (R01004, EC 3.6.1.43). Catalysed by dolichyldiphosphatase: KLLA0_B05687g.
  Polyprenol => Dolichol. Dolichol + NADP+ <=> Polyprenol + NADPH + H+ (R12299, EC 1.3.1.94). Catalysed by 3-oxo-5-alpha-steroid 4-dehydrogenase 3 / polyprenol reductase: KLLA0_C08261g.
  ditrans,polycis-Polyprenal => Dolichal. Dolichal + NADP+ <=> ditrans,polycis-Polyprenal + NADPH + H+ (R13444, EC 1.3.1.94). Catalysed by 3-oxo-5-alpha-steroid 4-dehydrogenase 3 / polyprenol reductase: KLLA0_C08261g.

Interactions and regulation (reference wiring, genes placed by orthology):
  Key: -> activation, -| inhibition, => induced expression, =| repressed expression, --- binding, -+- dissociation, ..> indirect effect, -/- lost interaction, ... state change.
  KLLA0_B04356g [MAN1B] is linked to KLLA0_F08899g [MAN1A_C] (relation type not given)

Compounds on the reference map, across all species:
GDP-mannose; Dolichyl phosphate; Dolichol; Dolichyl diphosphate; Dolichyl beta-D-glucosyl phosphate; Protein asparagine; Dolichyl phosphate D-mannose; Polyprenol; ditrans,polycis-Polyprenal; Dolichal; N-Acetyl-D-glucosaminyldiphosphodolichol; N,N'-Chitobiosyldiphosphodolichol; (GlcNAc)2 (Man)1 (PP-Dol)1; (GlcNAc)2 (Man)2 (PP-Dol)1; (GlcNAc)2 (Man)3 (PP-Dol)1; (GlcNAc)2 (Man)5 (PP-Dol)1; (GlcNAc)2 (Man)9 (PP-Dol)1; (Glc)3 (GlcNAc)2 (Man)9 (PP-Dol)1; (Glc)3 (GlcNAc)2 (Man)9 (Asn)1; (Glc)1 (GlcNAc)2 (Man)9 (Asn)1; (GlcNAc)2 (Man)9 (Asn)1; (GlcNAc)2 (Man)5 (Asn)1; (GlcNAc)3 (Man)5 (Asn)1; (GlcNAc)3 (Man)3 (Asn)1; (GlcNAc)4 (Man)3 (Asn)1; Core fucose; (Gal)2 (GlcNAc)4 (LFuc)1 (Man)3 (Asn)1; DS 3; (GlcNAc)5 (Man)3 (Asn)1; (GlcNAc)5 (Man)3 (Asn)1; (GlcNAc)6 (Man)3 (Asn)1; (GlcNAc)7 (Man)3 (Asn)1; (Glc)2 (GlcNAc)2 (Man)9 (Asn)1; (GlcNAc)2 (Man)4 (PP-Dol)1; (GlcNAc)2 (Man)6 (PP-Dol)1; (GlcNAc)2 (Man)7 (PP-Dol)1; (GlcNAc)2 (Man)8 (PP-Dol)1; (Glc)1 (GlcNAc)2 (Man)9 (PP-Dol)1; (Glc)2 (GlcNAc)2 (Man)9 (PP-Dol)1; (GlcNAc)2 (Man)8 (Asn)1

Modules complete in this genome:
  N-glycan precursor biosynthesis (M00055)
  N-glycosylation by oligosaccharyltransferase (M00072)
  N-glycan precursor trimming (M00073)
  N-glycan biosynthesis, high-mannose type (M00074)

Related pathways:
  Fructose and mannose metabolism; Other glycan degradation; Various types of N-glycan biosynthesis; Mannose type O-glycan biosynthesis; Amino sugar and nucleotide sugar metabolism; Glycosylphosphatidylinositol (GPI)-anchor biosynthesis; Terpenoid backbone biosynthesis
